UDP-N-acetyl-alpha-D-glucosamine biosynthesis in Candidatus Nitrosopumilus salarius BD31

Class: Nucleotide-sugar biosynthesis. Proteins placed by automatic annotation (unreviewed entries).

Other members. Genes: BD31_I0457 (I3D5B6)
